Menaquinone biosynthesis in Microbispora rosea

Class: Quinol/quinone metabolism. Proteins placed by automatic annotation (unreviewed entries).

Sub-pathway: menaquinol from 1,4-dihydroxy-2-naphthoate
Step 1 of 2: 1,4-dihydroxy-2-naphthoate polyprenyltransferase (EC 2.5.1.74). Genes: menA (SAMN05421833_13167, A0A1N7GQR9)
  an all-trans-polyprenyl diphosphate + 1,4-dihydroxy-2-naphthoate + H(+) = a 2-demethylmenaquinol + CO2 + diphosphate [RHEA:26478]
Step 2 of 2: demethylmenaquinone methyltransferase (EC 2.1.1.163). Genes: menG (SAMN05421833_12627, A0A1N7G528)
  a 2-demethylmenaquinol + S-adenosyl-L-methionine = a menaquinol + S-adenosyl-L-homocysteine + H(+) [RHEA:42640]

Not placed at a step:
Member: 2-succinyl-5-enolpyruvyl-6-hydroxy-3-cyclohexene-1-carboxylic-acid synthase (EC 2.2.1.9). Genes: menD (SAMN05421833_111197, A0A1N7CCM5)
  isochorismate + 2-oxoglutarate + H(+) = 5-enolpyruvoyl-6-hydroxy-2-succinyl-cyclohex-3-ene-1-carboxylate + CO2 [RHEA:25593]
Member: 1,4-dihydroxy-2-naphthoyl-CoA synthase (EC 4.1.3.36). Genes: menB (SAMN05421833_111196, A0A1N7CCJ8)
  2-succinylbenzoyl-CoA + H(+) = 1,4-dihydroxy-2-naphthoyl-CoA + H2O [RHEA:26562]
Other members. Genes: SAMN05421833_10179 (A0A1N6QQ62), SAMN05421833_13476 (A0A1N7GZC5)
